Type IVB secretion/DNA transfer system in Rhodobiaceae bacterium SMS8

Genome GCA_003330885.1 (Alphaproteobacteria); 1 of 7 orthologous groups present.

- DotG, Type IVB secretion/DNA transfer system protein DotG/IcmE, contains pentapeptide repeats (COG1357): RHODOSMS8_00015 (AWY99575.1, 433 aa), RHODOSMS8_00016 (AWY99576.1, 386 aa), RHODOSMS8_00021 (AWY99581.1, 392 aa), RHODOSMS8_01527 (AWZ01063.1, 463 aa), RHODOSMS8_01880 (AWZ01413.1, 166 aa), RHODOSMS8_02856 (AWZ02370.1, 385 aa), RHODOSMS8_03140 (AWZ02650.1, 354 aa)
Not found in this genome: DotC (COG6034), DotD (COG6035), DotE (COG6036), DotF (COG6037), DotH (COG6038), DotN (COG6039)
